# Secondary metabolism > phenolics > flavonoid biosynthesis > flavones

Organism: Lactuca sativa
Source: MapMan bin assignment (PLAZA 5.0)

Secondary metabolism > phenolics > flavonoid biosynthesis > flavones > type-I flavone synthase (1):
- Lsat_1_v5_gn_0_17841

Secondary metabolism > phenolics > flavonoid biosynthesis > flavones > type-II flavone synthase (1):
- Lsat_1_v5_gn_9_70860

Identifier: 9.2.2.4
Parent bin: Secondary metabolism > phenolics > flavonoid biosynthesis
Child terms with annotated genes: Secondary metabolism > phenolics > flavonoid biosynthesis > flavones > type-I flavone synthase (1); Secondary metabolism > phenolics > flavonoid biosynthesis > flavones > type-II flavone synthase (1)
